# Secondary metabolism > phenolics > flavonoid biosynthesis > flavonol glycosides

Organism: Oryza sativa Kitaake
Source: MapMan bin assignment (PLAZA 5.0)

Secondary metabolism > phenolics > flavonoid biosynthesis > flavonol glycosides > flavonol-3-O-rhamnosyltransferase (2):
OsKitaake07g033300, OsKitaake06g064600

Secondary metabolism > phenolics > flavonoid biosynthesis > flavonol glycosides > flavonol-3-O-glycoside rhamnosyltransferase (9):
- OsKitaake04g287900
- OsKitaake06g116100
- OsKitaake06g116200
- OsKitaake06g116300
- OsKitaake06g116400
- OsKitaake06g116600
- OsKitaake06g116700
- OsKitaake08g193700
- OsKitaake08g194000

Identifier: 9.2.2.7
Parent bin: Secondary metabolism > phenolics > flavonoid biosynthesis
Child terms with annotated genes: Secondary metabolism > phenolics > flavonoid biosynthesis > flavonol glycosides > flavonol-3-O-rhamnosyltransferase (2); Secondary metabolism > phenolics > flavonoid biosynthesis > flavonol glycosides > flavonol-3-O-glycoside rhamnosyltransferase (9)
